N(7)-methylguanine-tRNA biosynthesis in Legionella hackeliae

Class: tRNA modification. Proteins placed by automatic annotation (unreviewed entries).

Member: tRNA (guanine(46)-N(7))-methyltransferase (EC 2.1.1.33). Genes: trmB (LHA_0592, A0A0A8ULT6)
  guanosine(46) in tRNA + S-adenosyl-L-methionine = N(7)-methylguanosine(46) in tRNA + S-adenosyl-L-homocysteine [RHEA:42708]
